One subsystem of EMBL GEMs Mycobacterium acapulcensis CSURP1424, a genome-scale metabolic model of Mycobacterium acapulcensis CSURP1424: 3 reactions and 6 genes.
The model file names no subsystems; reactions are grouped by the subsystem or pathway that their identifiers have in BiGG, VMH, KEGG or MetaCyc, so a group may be only a fragment of its pathway.

- H2O + (R)-S-Lactoylglutathione → Reduced glutathione + H+ + D-Lactate in the cytosol. Hydroxyacylglutathione hydrolase (EC 3.1.2.6), encoded by WP_066810047.1 or WP_066810624.1 or WP_066810967.1.
- Dihydroxyacetone phosphate → Methylglyoxal + Phosphate in the cytosol. Methylglyoxal synthase (EC 4.2.3.3), encoded by WP_064394096.1 (can also be spontaneous).
- H+ + Methylglyoxal + NADPH → Acetol + NADP+ in the cytosol. Aldose reductase (methylglyoxal) (EC 1.1.1.-), encoded by WP_066809372.1 or WP_066811436.1.

Genes: WP_066809372.1, WP_066811436.1, WP_066810047.1, WP_066810624.1, WP_066810967.1, WP_064394096.1

Subsystem: Methylglyoxal Metabolism